Organism: Tardiphaga robiniae. Proteins placed by automatic annotation (unreviewed entries).

Sub-pathway: 1-deoxy-D-xylulose 5-phosphate from D-glyceraldehyde 3-phosphate and pyruvate
Step 1 of 1: 1-deoxy-D-xylulose-5-phosphate synthase (EC 2.2.1.7). Genes: dxs (A4A58_08630, A0A163YG85)
  D-glyceraldehyde 3-phosphate + pyruvate + H(+) = 1-deoxy-D-xylulose 5-phosphate + CO2 [RHEA:12605]

Pathway: 1-deoxy-D-xylulose 5-phosphate biosynthesis (metabolic intermediate biosynthesis) in Tardiphaga robiniae.
